One subsystem of AGORA2 Pantoea agglomerans 4, a genome-scale metabolic model of Pantoea agglomerans 4, version 2.01: 7 reactions and 11 genes.
Reactions are grouped by the subsystem they have in other AGORA2 strains.

1. 8-amino-7-oxononanoate synthase, EC 2.3.1.47
   L-alanine + H+ + Pimeloyl-CoA ⇌ 8-Amino-7-oxononanoate + CO2 + CoA  (cytoplasm)
   Genes: Pantoea_agglomerans_4__.RAST.CDS.1239

2. adenosylmethionine-8-amino-7-oxononanoate transaminase, EC 2.6.1.62
   8-Amino-7-oxononanoate + S-Adenosyl-L-methionine ⇌ S-Adenosyl-4-methylthio-2-oxobutanoate + 7,8-Diaminononanoate  (cytoplasm)
   Genes: Pantoea_agglomerans_4__.RAST.CDS.1237

3. dethiobiotin synthase, EC 6.3.3.3
   ATP + CO2 + 7,8-Diaminononanoate → ADP + Dethiobiotin + 3 H+ + phosphate  (cytoplasm)
   Genes: Pantoea_agglomerans_4__.RAST.CDS.2013 or Pantoea_agglomerans_4__.RAST.CDS.1241

4. Biotin synthase, EC 2.8.1.6
   S-Adenosyl-L-methionine + Dethiobiotin + Sulfur → Biotin + 5-Deoxyadenosine + H+ + L-methionine  (cytoplasm)
   Genes: Pantoea_agglomerans_4__.RAST.CDS.1238

5. Biotin sulfoxide reductase, EC 1.-.-.-
   d-biotin d-sulfoxide + H+ + NADH → Biotin + H2O + NAD+  (cytoplasm)
   Genes: Pantoea_agglomerans_4__.RAST.CDS.2514 or Pantoea_agglomerans_4__.RAST.CDS.4138 or Pantoea_agglomerans_4__.RAST.CDS.576

6. Biotin sulfoxide reductase, EC 1.-.-.-
   d-biotin d-sulfoxide + H+ + NADPH → Biotin + H2O + NADP+  (cytoplasm)
   Genes: Pantoea_agglomerans_4__.RAST.CDS.576 or Pantoea_agglomerans_4__.RAST.CDS.4138 or Pantoea_agglomerans_4__.RAST.CDS.2514

7. biotin-carboxyl-carrier-protein:carbon-dioxide ligase (ADP-forming)
   Holocarboxylase (biotin covalent bound to Lys residue of apoC) + ATP + Bicarbonate → ADP + Carboxybiotin-carboxyl-carrier protein + H+ + phosphate  (cytoplasm)
   Genes: unknown gene and Pantoea_agglomerans_4__.RAST.CDS.3428 and Pantoea_agglomerans_4__.RAST.CDS.3429 and Pantoea_agglomerans_4__.RAST.CDS.328

Subsystem: Biotin metabolism